EMBL GEMs Roseinatronobacter thiooxidans ALG1: Transport
Organism: Roseinatronobacter thiooxidans ALG1
46 reactions and 46 genes.
The model file names no subsystems; reactions are grouped by the subsystem or pathway that their identifiers have in BiGG, VMH, KEGG or MetaCyc, so a group may be only a fragment of its pathway.

- H+ [extracellular space] + 2-Phosphoglycolate [extracellular space] ⇌ 2-Phosphoglycolate [cytosol] + H+ [cytosol]. 2 Phosphoglycolate transport inout via proton symport, no gene assigned.
- 3'-AMP [extracellular space] + H+ [extracellular space] ⇌ H+ [cytosol] + 3'-AMP [cytosol]. 3  AMP transport inout via proton symport, no gene assigned.
- 3'-cmp [extracellular space] + H+ [extracellular space] ⇌ H+ [cytosol] + 3'-cmp [cytosol]. 3  CMP transport in via proton symport, no gene assigned.
- 3'-GMP [extracellular space] + H+ [extracellular space] ⇌ H+ [cytosol] + 3'-GMP [cytosol]. Guanosine 3  phsophate transport inout via proton symport, no gene assigned.
- 3'-UMP [extracellular space] + H+ [extracellular space] ⇌ H+ [cytosol] + 3'-UMP [cytosol]. 3  UMP transport in via proton symport, no gene assigned.
- L-Arabinose [extracellular space] + H+ [extracellular space] ⇌ L-Arabinose [cytosol] + H+ [cytosol]. L-arabinose transport via proton symport, no gene assigned.
- L-Asparagine [extracellular space] + H+ [extracellular space] ⇌ L-Asparagine [cytosol] + H+ [cytosol]. L asparagine reversible transport via proton symport, no gene assigned.
- Cadmium [cytosol] + H+ [extracellular space] + Potassium [extracellular space] → H+ [cytosol] + Potassium [cytosol] + Cadmium [extracellular space]. Cadminum transport out via antiport, no gene assigned.
- ATP [cytosol] + Cu2+ [cytosol] + H2O [cytosol] → ADP [cytosol] + H+ [cytosol] + Phosphate [cytosol] + Cu2+ [extracellular space]. Copper export via ATPase (EC 3.6.3.4), encoded by WP_071468878.1.
- H+ [extracellular space] + Dextrin [extracellular space] → H+ [cytosol] + Dextrin [cytosol]. Dextrin transport in via proton symport, no gene assigned.
- 1-deoxy-D-xylulose [extracellular space] ⇌ 1-deoxy-D-xylulose [periplasm]. 1-deoxy-d-xyluose transport, no gene assigned.
- ATP [cytosol] + H2O [cytosol] + Fe2+ [extracellular space] → ADP [cytosol] + Fe2+ [cytosol] + H+ [cytosol] + Phosphate [cytosol]. Iron (II) transport via ABC system, encoded by WP_071469039.1 or (WP_071468230.1 and WP_071470709.1 and WP_084386076.1).
- Phosphoenolpyruvate [cytosol] + D-Fructose [extracellular space] → D-Fructose 1-phosphate [cytosol] + Pyruvate [cytosol]. D-fructose transport via PEP:Pyr PTS, encoded by WP_071469635.1.
- D-Galactonate [extracellular space] + H+ [extracellular space] ⇌ D-Galactonate [cytosol] + H+ [cytosol]. D-galactonate transport via proton symport, reversible, encoded by WP_071468745.1.
- Phosphoenolpyruvate [cytosol] + Galactitol [extracellular space] → Galactitol 1-phosphate [cytosol] + Pyruvate [cytosol]. Galactitol transport via PEP:Pyr PTS, no gene assigned.
- ATP [cytosol] + H2O [cytosol] + D-Glucose [extracellular space] → ADP [cytosol] + D-Glucose [cytosol] + H+ [cytosol] + Phosphate [cytosol]. D-glucose transport via ABC system (EC 3.6.3.17), encoded by WP_071467949.1 and WP_071467952.1 and WP_084386072.1.
- ATP [cytosol] + H2O [cytosol] + L-Glutamate [extracellular space] → ADP [cytosol] + L-Glutamate [cytosol] + H+ [cytosol] + Phosphate [cytosol]. L-glutamate transport via ABC system (EC 3.6.3.21), encoded by WP_071469150.1 and WP_071470030.1.
- ATP [cytosol] + H2O [cytosol] + Glycine [periplasm] → ADP [cytosol] + Glycine [cytosol] + H+ [cytosol] + Phosphate [cytosol]. Glycine transport via ABC system, encoded by (WP_071470807.1 and WP_071470808.1 and WP_071470809.1 and WP_071470810.1) or (WP_071469672.1 and WP_071469673.1 and WP_071469674.1 and WP_071469676.1 and WP_071469754.1).
- Glycine betaine [extracellular space] + H+ [extracellular space] ⇌ Glycine betaine [cytosol] + H+ [cytosol]. Glycine betaine transport via proton symport, reversible, encoded by WP_071469062.1.
- H+ [periplasm] + Hexadecanoate (n-C16:0) [periplasm] → H+ [cytosol] + Hexadecanoate (n-C16:0) [cytosol]. Hexadecanoate transport via proton symport, encoded by WP_071469932.1.
- Potassium [extracellular space] → Potassium [cytosol]. Potassium transport via uniport (facilitated diffusion), encoded by WP_071470082.1.
- ATP [cytosol] + H2O [cytosol] + Maltose [extracellular space] → ADP [cytosol] + H+ [cytosol] + Maltose [cytosol] + Phosphate [cytosol]. Maltose transport via ABC system (EC 3.6.3.19), encoded by WP_071467949.1 and WP_071467952.1 and WP_084386072.1.
- ATP [cytosol] + H2O [cytosol] + Maltoheptaose [extracellular space] → ADP [cytosol] + H+ [cytosol] + Maltoheptaose [cytosol] + Phosphate [cytosol]. MALTHPabc, encoded by WP_071467949.1 and WP_071467952.1 and WP_084386072.1.
- H+ [extracellular space] + D-Mannose 6-phosphate [extracellular space] ⇌ H+ [cytosol] + D-Mannose 6-phosphate [cytosol]. MAN6P transport inout via proton symport, no gene assigned.
- Magnesium [extracellular space] → Magnesium [cytosol]. Magnesium transport in/out via permease (no H+), encoded by WP_071470548.1.
- ATP [cytosol] + H2O [cytosol] + Mn2+ [extracellular space] → ADP [cytosol] + H+ [cytosol] + Mn2+ [cytosol] + Phosphate [cytosol]. Manganese transport via ABC system (EC 3.6.3.35), encoded by WP_071469784.1 and WP_071469785.1 and WP_071469786.1 and WP_071469787.1.
- H+ [periplasm] + Ammonium [periplasm] → H+ [cytosol] + Ammonium [cytosol]. Ammonia ireversible transport (periplasm), encoded by WP_071468482.1.
- H+ [periplasm] + Undecaprenyl diphosphate galactose-rhamnose-mannose-abequose-acetyl [cytosol] → H+ [cytosol] + Undecaprenyl diphosphate galactose-rhamnose-mannose-abequose-acetyl [periplasm]. O-antigen unit (O5) translocase, no gene assigned.
- Undecaprenyl diphosphate galactose-rhamnose-mannose-abequose-acetyl [periplasm] → Undecaprenyl diphosphate galactose-rhamnose-mannose-abequose-acetyl [extracellular space]. O-antigen unit (O5) translocase, no gene assigned.
- H+ [periplasm] + Octadecanoate (n-C18:0) [periplasm] → H+ [cytosol] + Octadecanoate (n-C18:0) [cytosol]. Octadecanoate transport via proton symport, no gene assigned.
- Phthiocerol dimycocerosate A (Mtb) [cytosol] → Phthiocerol dimycocerosate A (Mtb) [extracellular space]. Pdima translocase, no gene assigned.
- 3 Sodium [extracellular space] + Phosphate [extracellular space] → 3 Sodium [cytosol] + Phosphate [cytosol]. Phosphate transport in/out via three Na+ symporter, encoded by WP_071469767.1.
- ATP [cytosol] + H2O [cytosol] + Putrescine [extracellular space] → ADP [cytosol] + H+ [cytosol] + Phosphate [cytosol] + Putrescine [cytosol]. Putrescine transport via ABC system (EC 3.6.3.31), encoded by WP_071470368.1 and WP_071470369.1 and WP_071470592.1 and WP_084386386.1.
- Putrescine [cytosol] + Agmatine [periplasm] ⇌ Agmatine [cytosol] + Putrescine [periplasm]. Agmatine/putrescine antiporter (periplasm), no gene assigned.
- H+ [extracellular space] + Raffinose [extracellular space] → H+ [cytosol] + Raffinose [cytosol]. Raffinose transport in via proton symport, no gene assigned.
- ATP [cytosol] + H2O [cytosol] + D-Ribose [extracellular space] → ADP [cytosol] + H+ [cytosol] + Phosphate [cytosol] + D-Ribose [cytosol]. D-ribose transport via ABC system (EC 3.6.3.17), encoded by WP_071467949.1 and WP_071467952.1 and WP_084386072.1.
- ATP [cytosol] + H2O [cytosol] + L-Serine [periplasm] → ADP [cytosol] + H+ [cytosol] + Phosphate [cytosol] + L-Serine [cytosol]. L-serine transport via ABC system (periplasm), encoded by WP_071469672.1 and WP_071469673.1 and WP_071469674.1 and WP_071469676.1 and WP_071469754.1.
- H+ [extracellular space] + Sulfate [extracellular space] → H+ [cytosol] + Sulfate [cytosol]. Sulfate transport in via proton symport, encoded by WP_071468122.1 or WP_084386143.1.
- Sulfur [extracellular space] ⇌ Sulfur [cytosol]. Sulfur diffusion, spontaneous (no gene).
- ATP [cytosol] + H2O [cytosol] + Sucrose [periplasm] → ADP [cytosol] + H+ [cytosol] + Phosphate [cytosol] + Sucrose [cytosol]. Sucrose ABC transporter (periplasm), encoded by WP_071467952.1 and WP_071468632.1 and WP_071468633.1 and WP_071468634.1.
- ATP [cytosol] + H2O [cytosol] + Sulfate [extracellular space] → ADP [cytosol] + H+ [cytosol] + Phosphate [cytosol] + Sulfate [cytosol]. Sulfate transport via ABC system (EC 3.6.3.25), encoded by WP_084386143.1.
- ATP [cytosol] + H2O [cytosol] + Thiamin [extracellular space] → ADP [cytosol] + H+ [cytosol] + Phosphate [cytosol] + Thiamin [cytosol]. Thiamine transport via ABC system, encoded by WP_071468103.1 and WP_071468104.1 and WP_071468206.1.
- ATP [cytosol] + H2O [cytosol] + Trehalose [extracellular space] → ADP [cytosol] + H+ [cytosol] + Phosphate [cytosol] + Trehalose [cytosol]. Trehalose  transport via ABC system, encoded by WP_071467949.1 and WP_071467952.1 and WP_084386072.1.
- Phosphoenolpyruvate [cytosol] + Trehalose [extracellular space] → Pyruvate [cytosol] + Alpha,alpha'-Trehalose 6-phosphate [cytosol]. Trehalose transport via PEP:Pyr PTS (EC 2.7.1.69), no gene assigned.
- ATP [cytosol] + H2O [cytosol] + Thiosulfate [extracellular space] → ADP [cytosol] + H+ [cytosol] + Phosphate [cytosol] + Thiosulfate [cytosol]. Thiosulfate transport via ABC system (EC 3.6.3.25), encoded by WP_084386143.1.
- ATP [cytosol] + H2O [cytosol] + D-Xylose [extracellular space] → ADP [cytosol] + H+ [cytosol] + Phosphate [cytosol] + D-Xylose [cytosol]. D-xylose transport via ABC system, encoded by (WP_071467949.1 and WP_071467952.1 and WP_084386072.1) or (WP_071468397.1 and WP_071468398.1 and WP_084386226.1).

Genes: WP_071468878.1, WP_071469039.1, WP_071468230.1, WP_071470709.1, WP_084386076.1, WP_071469635.1, WP_071468745.1, WP_071467949.1, WP_071467952.1, WP_084386072.1, WP_071469150.1, WP_071470030.1, WP_071470807.1, WP_071470808.1, WP_071470809.1, WP_071470810.1, WP_071469672.1, WP_071469673.1, WP_071469674.1, WP_071469676.1, WP_071469754.1, WP_071469062.1, WP_071469932.1, WP_071470082.1, WP_071470548.1, WP_071469784.1, WP_071469785.1, WP_071469786.1, WP_071469787.1, WP_071468482.1, WP_071469767.1, WP_071470368.1, WP_071470369.1, WP_071470592.1, WP_084386386.1, WP_071468122.1, WP_084386143.1, WP_071468632.1, WP_071468633.1, WP_071468634.1, WP_071468103.1, WP_071468104.1, WP_071468206.1, WP_071468397.1, WP_071468398.1, WP_084386226.1